L-arginine biosynthesis in Lacrimispora xylanisolvens

Class: Amino-acid biosynthesis. Proteins placed by automatic annotation (unreviewed entries).

Sub-pathway: N(2)-acetyl-L-ornithine from L-glutamate
Step 1 of 4: amino-acid N-acetyltransferase (EC 2.3.1.1); glutamate N-acetyltransferase (EC 2.3.1.35). Genes: argJ (BXY41_102117, A0A2S6HWP4)
  L-glutamate + acetyl-CoA = N-acetyl-L-glutamate + CoA + H(+) [RHEA:24292]
  N(2)-acetyl-L-ornithine + L-glutamate = N-acetyl-L-glutamate + L-ornithine [RHEA:15349]
Step 2 of 4: acetylglutamate kinase (EC 2.7.2.8). Genes: argB (BXY41_102118, A0A2S6HWQ1)
  N-acetyl-L-glutamate + ATP = N-acetyl-L-glutamyl 5-phosphate + ADP [RHEA:14629]
Step 3 of 4: N-acetyl-gamma-glutamyl-phosphate reductase (EC 1.2.1.38). Genes: argC (BXY41_102115, A0A2S6HWS6)
  N-acetyl-L-glutamate 5-semialdehyde + phosphate + NADP(+) = N-acetyl-L-glutamyl 5-phosphate + NADPH + H(+) [RHEA:21588]
Step 4 of 4: acetylornithine transaminase (EC 2.6.1.11). Genes: argD (BXY41_102119, A0A2S6HWP2)
  N(2)-acetyl-L-ornithine + 2-oxoglutarate = N-acetyl-L-glutamate 5-semialdehyde + L-glutamate [RHEA:18049]

Sub-pathway: carbamoyl phosphate from bicarbonate
Step 1 of 1: carbamoyl-phosphate synthase (glutamine-hydrolyzing) (EC 6.3.5.5). Genes: carA (BXY41_105135, A0A2S6HT40)
  hydrogencarbonate + L-glutamine + 2 ATP + H2O = carbamoyl phosphate + L-glutamate + 2 ADP + phosphate + 2 H(+) [RHEA:18633]
  L-glutamine + H2O = L-glutamate + NH4(+) [RHEA:15889]
Step 1 of 1: carbamoyl-phosphate synthase (glutamine-hydrolyzing) (EC 6.3.5.5); carbamoyl-phosphate synthase (ammonia) (EC 6.3.4.16). Genes: carB (BXY41_105134, A0A2S6HT27)
  hydrogencarbonate + L-glutamine + 2 ATP + H2O = carbamoyl phosphate + L-glutamate + 2 ADP + phosphate + 2 H(+) [RHEA:18633]
  hydrogencarbonate + NH4(+) + 2 ATP = carbamoyl phosphate + 2 ADP + phosphate + 2 H(+) [RHEA:18029]

Sub-pathway: L-arginine from L-ornithine and carbamoyl phosphate
Step 2 of 3: argininosuccinate synthase (EC 6.3.4.5). Genes: argG (BXY41_102114, A0A2S6HWP3)
  L-citrulline + L-aspartate + ATP = 2-(N(omega)-L-arginino)succinate + AMP + diphosphate + H(+) [RHEA:10932]
Step 3 of 3: argininosuccinate lyase (EC 4.3.2.1). Genes: argH (BXY41_104473, A0A2S6HV00)
  2-(N(omega)-L-arginino)succinate = fumarate + L-arginine [RHEA:24020]

Not placed at a step:
Other members. Genes: argR (BXY41_102220, A0A2S6HWZ6), argR (BXY41_101281, A0A2S6HYT7)
